Sulfur Metabolism (Methanesulfonate) (SMP0644940)

Organism: Acetomicrobium hydrogeniformans
Category: Metabolite Pathway / Metabolic
Propagated by homology from SMP0000944

Description:
The sulfur metabolism pathway starts in three possible ways. The first is the uptake of sulfate through an active transport reaction via a sulfate transport system containing an ATP-binding protein which hydrolyses ATP. Sulfate is converted by the sulfate adenylyltransferase enzymatic complex to adenosine phosphosulfate through the addition of adenine from a molecule of ATP, along with one phosphate group. Adenosine phosphosulfate is further converted to phoaphoadenosine phosphosulfate through an ATP hydrolysis and dehydrogenation reaction by the adenylyl-sulfate kinase. Phoaphoadenosine phosphosulfate is finally dehydrogenated and converted to sulfite by phosphoadenosine phosphosulfate reductase. This reaction requires magnesium, and adenosine 3',5'-diphosphate is the bi-product. A thioredoxin is also oxidized. Sulfite can also be produced from the dehydrogenation of cyanide along with the conversion of thiosulfate to thiocyanate by the thiosulfate sulfurtransferase enzymatic complex. Sulfite next undergoes a series of reactions that lead to the production of pyruvic acid, which is a precursor for pathways such as gluconeogenesis. The first reaction in this series is the conversion of sulfite to hydrogen sulfide through hygrogenation and the deoxygenation of sulfite to form a water molecule. The reaction is catalyzed by the sulfite reductase [NADPH] flavoprotein alpha and beta components. Siroheme, 4Fe-4S, flavin mononucleotide, and FAD function as cofactors or prosthetic groups. Hydrogen sulfide next undergoes dehydrogenation in a reversible reaction to form L-Cysteine and acetic acid, via the cysteine synthase complex and the coenzyme pyridoxal 5'-phosphate. L-Cysteine is dehydrogenated and converted to 2-aminoacrylic acid (a bronsted acid) and hydrogen sulfide(which may be reused) by a larger enzymatic complex composed of cysteine synthase A/B, protein malY, cystathionine-β-lyase, and tryptophanase, along with the coenzyme pyridoxal 5'-phosphate. 2-aminoacrylic acid isomerizes to 2-iminopropanoate, which along with a water molecule and a hydrogen ion is lastly converted to pyruvic acid and ammonium in a spontaneous fashion. The second possible initial starting point for sulfur metabolism is the import of taurine(an alternate sulfur source) into the cytoplasm via the taurine ABC transporter complex. Taurine, oxoglutaric acid, and oxygen are converted to sulfite by the alpha-ketoglutarate-dependent taurine dioxygenase. Carbon dioxide, succinic acid, and aminoacetaldehyde are bi-products of this reaction. Sulfite next enters pyruvic acid synthesis as already described. The third variant of sulfur metabolism starts with the import of an alkyl sulfate, in this case 1-butanesulfonate, into the cytoplasm via an aliphatic sulfonate ABC transporter complex which hydrolyses ATP. 1-butanesulfonate is dehydrogenated and along with oxygen is converted to sulfite and betaine aldehyde by the FMNH2-dependent alkanesulfonate monooxygenase enzyme. Water and flavin mononucleotide(which is used in a subsequent reaction as a prosthetic group) are also produced. Sulfite is next converted to pyruvic acid by the process already described.

Proteins:
ABC transporter substrate-binding protein; ABC transporter; Oxidoreductase; Selenocysteine-specific elongation factor; Sulfurtransferase; Cysteine synthase A; Aldolase; GMP synthase [glutamine-hydrolyzing]; Glutamate dehydrogenase; Uncharacterized protein; Transporter; Pyruvate dehydrogenase

Genes in the diagram:
HMPREF1705_02761, GX397_08455, HMPREF1705_04321, cysK, HMPREF1705_02764

Compounds and other labels in the diagram:
2-Aminoacrylic acid; 2-iminopropanoate; ABC Transporter; Acetic acid; Acetylhomoserine; Adenosine 3',5'-diphosphate; Adenosine diphosphate; Adenosine phosphosulfate; Adenosine triphosphate; Aminoacetaldehyde; Ammonium; Carbon dioxide; Cyanide; Flavin Mononucleotide; FMNH2; Hydrogen Ion; Hydrogen sulfide; L-Cysteine; L-Threonine; Magnesium; methanesulfonate; Molybdenum; NADP; NADPH; O-Acetylserine; oxidized thioredoxin ; Oxoglutaric acid; Oxygen; Phosphate; Phosphoadenosine phosphosulfate; Protein; Pyridoxal 5'-phosphate; Pyrophosphate; Pyruvic acid; reduced thioredoxin; Succinic acid; Sulfate; Sulfite; Taurine; Thiocyanate; Thiosulfate; Water; Betaine aldehyde

Reactions among these elements:
1. 2-Aminoacrylic acid => 2-iminopropanoate
2. 2-iminopropanoate + Water + Hydrogen Ion => Ammonium + Pyruvic acid